Organism: Oryza glumaepatula

Inferred computationally, by protein orthology, from the curated rice pathway; names of forms and residue numbers follow that pathway's proteins.

Steps, following the curated links (steps without a link are placed after those that make their inputs):

(1) Glutaminase
L-Gln + H2O → L-Glu + NH3
Takes place in: cytosol
Catalyst: glutaminase, glutaminase activity (EC 3.5.1.2)
Where:
  L-Gln = L-glutamine zwitterion
  L-Glu = L-glutamate(1-)
  glutaminase = any of OGLUM02G30270, OGLUM06G11000
Leads to: step 2

(2) glutamate 5-kinase
L-Glu + ATP → L-glutamate-5-phosphate + ADP
Takes place in: cytosol
Catalyst: OGLUM05G20000, glutamate 5-kinase activity (EC 2.7.2.11)
Where:
  L-glutamate-5-phosphate = L-gamma-glutamyl phosphate
Leads to: step 3

(3) glutamate-5-semialdehyde dehydrogenase
L-glutamate-5-phosphate + NADPH + H+ → L-Glu5S + Pi + NADP+
Takes place in: cytosol
Catalyst: OGLUM05G20000, glutamate-5-semialdehyde dehydrogenase (NADP+) activity (EC 1.2.1.41)
Where:
  L-Glu5S = L-glutamic 5-semialdehyde zwitterion
Leads to: step 5
Leads on, in another pathway, to: ornithine aminotransferase

(4) arginase
L-Arg + H2O → L-Orn + Urea
Takes place in: cytosol
Catalyst: OGLUM04G00270, arginase activity (EC 3.5.3.1)
Where:
  L-Arg = L-argininium(1+)
  L-Orn = L-ornithinium(1+)
Leads to: step 5, step 6
Leads on, in another pathway, to: ornithine carbamoyltransferase; ornithine aminotransferase; Conversion of L-Ornithine to L-citrulline

(5) ornithine aminotransferase (L-glutamate-5-semialdehyde to L-ornithine)
L-Glu + L-Glu5S → L-Orn + 2OG
Takes place in: cytosol
Where:
  2OG = 2-oxoglutarate(2-)
Follows, from another pathway: ornithine carbamoyltransferase

(6) ornithine carbamoyltransferase (L-ornithine to L-citrulline)
L-Orn + CAP → L-Cit + Pi
Takes place in: cytosol
Where:
  CAP = carbamoyl phosphate(2-)
  L-Cit = L-citrulline zwitterion
Follows, from another pathway: Synthesis of L-Ornithine catalyzed by acetyltransferase; Synthesis of L-Ornithine catalyzed by deacetylase; ornithine aminotransferase

(7) Proline dehydrogenase
FAD + L-Pro → FADH2 + 1PYR-5COOH
Takes place in: mitochondrial matrix
Catalyst: OGLUM10G17910, proline dehydrogenase activity (EC 1.5.5.2)
Where:
  L-Pro = L-proline zwitterion
  1PYR-5COOH = (S)-1-pyrroline-5-carboxylate
Leads on, in another pathway, to: 1-pyrroline-5-carboxylate dehydrogenase

Participating genes (5): OGLUM02G30270, OGLUM04G00270, OGLUM05G20000, OGLUM06G11000, OGLUM10G17910

Pathway: Citrulline biosynthesis
Plant Reactome R-OGU-1119495; GO: L-citrulline biosynthetic process (GO:0019240)

Part of: Amino acid biosynthesis